Cell Envelope Biosynthesis in Spiroplasma diminutum CUAS 1
Subsystem of EMBL GEMs Spiroplasma diminutum CUAS 1, a genome-scale metabolic model of Spiroplasma diminutum CUAS 1. It holds 22 reactions.
The model file names no subsystems; reactions are grouped by the subsystem or pathway that their identifiers have in BiGG, VMH, KEGG or MetaCyc, so a group may be only a fragment of its pathway.

- Acyl carrier protein + ATP + Octadecenoate (n-C18:1) => AMP + Cis-octadec-11-enoyl-[acyl-carrier protein] (n-C18:1) + Diphosphate in the cytosol. Acyl-[acyl-carrier-protein] synthetase  (n-C18:1), no gene assigned.
- Acyl carrier protein + ATP + Octadecanoate (n-C18:0) => AMP + Octadecanoyl-ACP (n-C18:0ACP) + Diphosphate in the cytosol. Acyl-[acyl-carrier-protein] synthetase  (n-C18:0) (EC 6.2.1.20), no gene assigned.
- Acyl carrier protein + ATP + Dodecanoate (n-C12:0) => AMP + Dodecanoyl-ACP (n-C12:0ACP) + Diphosphate in the cytosol. Acyl-[acyl-carrier-protein] synthetase  (n-C12:0) (EC 6.2.1.), no gene assigned.
- H2O + Tetradecanoyl-CoA (n-C14:0CoA) => Coenzyme A + H+ + Tetradecanoate (n-C14:0) in the cytosol. Fatty-acid-CoA thioesterase (tetradecanoate) (EC 3.1.2.2), no gene assigned.
- Acyl carrier protein + ATP + Tetradecanoate (n-C14:0) => AMP + Myristoyl-ACP (n-C14:0ACP) + Diphosphate in the cytosol. Acyl-[acyl-carrier-protein] synthetase (n-C14:0) (EC 6.2.1.20), no gene assigned.
- H2O + Palmitoyl-CoA (n-C16:0CoA) => Coenzyme A + H+ + Hexadecanoate (n-C16:0) in the cytosol. Fatty-acid-CoA thioesterase (hexadecanoate) (EC 3.1.2.22), no gene assigned.
- Acyl carrier protein + ATP + Hexadecanoate (n-C16:0) => AMP + Palmitoyl-ACP (n-C16:0ACP) + Diphosphate in the cytosol. Acyl-[acyl-carrier-protein] synthetase  (n-C16:0) (EC 6.2.1.20), no gene assigned.
- ATP [cytosol] + Coenzyme A [cytosol] + H+ [periplasm] + Tetradecenoate (n-C14:1) [periplasm] => AMP [cytosol] + H+ [cytosol] + Diphosphate [cytosol] + Tetradecenoyl-CoA (n-C14:1CoA) [cytosol]. Fatty-acid-CoA ligase (tetradecenoate transport via vectoral Co-A coupling), no gene assigned.
- H2O + Tetradecenoyl-CoA (n-C14:1CoA) => Coenzyme A + H+ + Tetradecenoate (n-C14:1) in the cytosol. Fatty-acid-CoA thioesterase (tetradecenoate), no gene assigned.
- ATP [cytosol] + Coenzyme A [cytosol] + H+ [periplasm] + Hexadecenoate (n-C16:1) [periplasm] => AMP [cytosol] + H+ [cytosol] + Hexadecenoyl-CoA (n-C16:1CoA) [cytosol] + Diphosphate [cytosol]. Fatty-acid-CoA ligase (hexadecenoate transport via vectoral Co-A coupling), no gene assigned.
- H2O + Hexadecenoyl-CoA (n-C16:1CoA) => Coenzyme A + H+ + Hexadecenoate (n-C16:1) in the cytosol. Fatty-acid-CoA thioesterase (hexadecenoate), no gene assigned.
- Acyl carrier protein + ATP + Hexadecenoate (n-C16:1) => AMP + Cis-hexadec-9-enoyl-[acyl-carrier protein] (n-C16:1) + Diphosphate in the cytosol. Acyl-[acyl-carrier-protein] synthetase  (n-C16:1), no gene assigned.
- ATP [cytosol] + Coenzyme A [cytosol] + H+ [periplasm] + Octadecanoate (n-C18:0) [periplasm] => AMP [cytosol] + H+ [cytosol] + Diphosphate [cytosol] + Stearoyl-CoA (n-C18:0CoA) [cytosol]. Fatty-acid-CoA ligase (octadecanoate transport via vectoral Co-A coupling), no gene assigned.
- ATP [cytosol] + Coenzyme A [cytosol] + H+ [periplasm] + Octadecenoate (n-C18:1) [periplasm] => AMP [cytosol] + H+ [cytosol] + Octadecenoyl-CoA (n-C18:1CoA) [cytosol] + Diphosphate [cytosol]. Fatty-acid-CoA ligase (octadecenoate transport via vectoral Co-A coupling), no gene assigned.
- N-Acetyl-D-glucosamine 1-phosphate + H+ + UTP => Diphosphate + UDP-N-acetyl-D-glucosamine in the cytosol. UDP-N-acetylglucosamine diphosphorylase (EC 2.7.7.23), no gene assigned.
- Phosphoenolpyruvate + UDP-N-acetyl-D-glucosamine => Phosphate + UDP-N-acetyl-3-O-(1-carboxyvinyl)-D-glucosamine in the cytosol. UDP-N-acetylglucosamine 1-carboxyvinyltransferase (EC 2.5.1.7), no gene assigned.
- H+ + Nicotinamide adenine dinucleotide phosphate - reduced + UDP-N-acetyl-3-O-(1-carboxyvinyl)-D-glucosamine => Nicotinamide adenine dinucleotide phosphate + UDP-N-acetylmuramate in the cytosol. UDP-N-acetylenolpyruvoylglucosamine reductase (EC 1.3.1.98), no gene assigned.
- UDP-N-acetyl-D-glucosamine + Undecaprenyl-diphospho-N-acetylmuramoyl-L-alanyl-D-glutamyl-meso-2,6-diaminopimeloyl-D-alanyl-D-alanine => H+ + Undecaprenyl-diphospho-N-acetylmuramoyl-(N-acetylglucosamine)-L-ala-D-glu-meso-2,6-diaminopimeloyl-D-ala-D-ala + UDP in the cytosol. UDP-N-acetylglucosamine-N-acetylmuramyl-(pentapeptide)pyrophosphoryl-undecaprenol N-acetylglucosamine transferase (EC 2.4.1.227), no gene assigned.
- Undecaprenyl-diphospho-N-acetylmuramoyl-(N-acetylglucosamine)-L-ala-D-glu-meso-2,6-diaminopimeloyl-D-ala-D-ala [cytosol] <=> Undecaprenyl-diphospho-N-acetylmuramoyl-(N-acetylglucosamine)-L-ala-D-glu-meso-2,6-diaminopimeloyl-D-ala-D-ala [extracellular space]. PBP substrate translocator, no gene assigned.
- H2O + Undecaprenyl diphosphate => H+ + Phosphate + Undecaprenyl phosphate in the cytosol. Undecaprenyl-diphosphatase, no gene assigned.
- Undecaprenyl phosphate + UDP-N-acetylmuramoyl-L-alanyl-D-glutamyl-meso-2,6-diaminopimeloyl-D-alanyl-D-alanine => Undecaprenyl-diphospho-N-acetylmuramoyl-L-alanyl-D-glutamyl-meso-2,6-diaminopimeloyl-D-alanyl-D-alanine + UMP in the cytosol. Phospho-N-acetylmuramoyl-pentapeptide-transferase (meso-2,6-diaminopimelate) (EC 2.7.8.13), no gene assigned.
- D-Alanyl-D-alanine + ATP + UDP-N-acetylmuramoyl-L-alanyl-D-gamma-glutamyl-meso-2,6-diaminopimelate => ADP + H+ + Phosphate + UDP-N-acetylmuramoyl-L-alanyl-D-glutamyl-meso-2,6-diaminopimeloyl-D-alanyl-D-alanine in the cytosol. UDP-N-acetylmuramoyl-L-alanyl-D-glutamyl-meso-2,6-diaminopimeloyl-D-alanyl-D-alanine synthetase (EC 6.3.2.10), no gene assigned.